L-arginine degradation via ADI pathway in Acetobacterium woodii DSM 1030

Class: Amino-acid degradation. Proteins placed by automatic annotation (unreviewed entries).

Sub-pathway: carbamoyl phosphate from L-arginine
Step 1 of 2: arginine deiminase (EC 3.5.3.6). Genes: argA (Awo_c08610, H6LBA0)
  L-arginine + H2O = L-citrulline + NH4(+) [RHEA:19597]
